# Protein export - Streptomyces bathyalis
KEGG pathway sbat03060
Organism: Streptomyces bathyalis (Prokaryotes > Bacteria > Actinomycetota > Streptomyces)
Derived from the reference map by orthology, which does not show that the pathway is active here.
Class: Genetic Information Processing > Folding, sorting and degradation

The protein export is the active transport of proteins from the cytoplasm to the exterior of the cell, or to the periplasmic compartment in Gram-negative bacteria. The sec dependent pathway is the general protein export system that transports newly synthesized proteins into or across the cell membrane. The translocation channel is formed from a conserved trimeric membrane protein complex, called the Sec61/SecY complex. The twin-arginine translocation (Tat) pathway is another protein transport system that transports folded proteins in bacteria, archaea, and chloroplasts. Many Tat systems comprise three functionally different membrane proteins, TatA, TatB, and TatC, but TatA and TatE seem to have overlapping functions, with TatA having by far the more important role.

## Genes
secY (G4Z16_12010): preprotein translocase subunit SecY [K03076]
secE (G4Z16_12260): preprotein translocase subunit SecE [K03073]
secG (G4Z16_26960): preprotein translocase subunit SecG [K03075]
secD (G4Z16_29340): protein translocase subunit SecD [K03072]
secF (G4Z16_29345): protein translocase subunit SecF [K03074]
secD (G4Z16_19170): protein translocase subunit SecD [K12257]
yajC (G4Z16_29335): preprotein translocase subunit YajC [K03210]
yidC (G4Z16_16170): membrane protein insertase YidC [K03217]
yidC (G4Z16_22240): membrane protein insertase YidC [K03217]
secA (G4Z16_21650): preprotein translocase subunit SecA [K03070; EC 7.4.2.8]
ffh (G4Z16_07955): signal recognition particle protein [K03106; EC 3.6.5.4]
ffs (G4Z16_14525): signal recognition particle sRNA small type [K01983]
ftsY (G4Z16_07985): signal recognition particle-docking protein FtsY [K03110]
G4Z16_26005: ArsA family ATPase [K01551; EC 7.3.2.7, 7.3.-.-]
G4Z16_28795: Sec-independent protein translocase subunit TatA [K03116]
G4Z16_10315: Sec-independent protein translocase subunit TatB [K03117]
tatC (G4Z16_28800): twin-arginine translocase subunit TatC [K03118]
lepB (G4Z16_07855): signal peptidase I [K03100; EC 3.4.21.89]
lepB (G4Z16_07860): signal peptidase I [K03100; EC 3.4.21.89]
lepB (G4Z16_07865): signal peptidase I [K03100; EC 3.4.21.89]
lepB (G4Z16_07870): signal peptidase I [K03100; EC 3.4.21.89]
G4Z16_26285: signal peptidase II [K03101; EC 3.4.23.36]
